Organism: Arabidopsis thaliana
Source: MapMan bin assignment (PLAZA 5.0)

Genes assigned to this bin (2):
- PAE2 (20S proteasome alpha subunit E2)
- PAE1 (20S proteasome alpha subunit E1)

MapMan bin: Protein homeostasis > ubiquitin-proteasome system > 26S proteasome > 20S core particle > alpha-type components > component alpha type-5
Identifier: 19.2.5.1.1.5
Parent bin: Protein homeostasis > ubiquitin-proteasome system > 26S proteasome > 20S core particle > alpha-type components
